9925 (GEMsforTrophicLevels): Thiamine metabolism
Organism: Capra hircus
7 reactions and 9 genes.

- H2O + thiamin-PP -> H+ + Pi + thiamin-P in the mitochondria. HMR_8744, encoded by NTPCR.
- ATP + thiamin -> AMP + H+ + thiamin-PP in the cytosol. HMR_4204 (EC 2.7.6.2), encoded by TPK1.
- ATP + thiamin-PP -> ADP + thiamin-PPP in the cytosol. HMR_4206 (EC 2.7.6.2), encoded by TPK1.
- H2O + thiamin-PPP -> H+ + Pi + thiamin-PP in the cytosol. HMR_4207 (EC 3.6.1.28), encoded by THTPA.
- H2O + thiamin-PP -> H+ + Pi + thiamin-P in the cytosol. HMR_4208 (EC 3.6.1.15), encoded by NTPCR.
- H2O + thiamin-P -> Pi + thiamin in the cytosol. HMR_8748, no gene assigned.
- H+ + pyruvate + thiamin-PP -> 2-(alpha-hydroxyethyl)thiamine-diphosphate + CO2 in the cytosol. HMR_8746 (EC 1.2.4.1), encoded by ((PDHA1 or ENSCHIG00000023820 or ENSCHIG00000026446) and (PDHB or LOC102170872)) or ((PDHB or LOC102170872) and PDHA2).

Genes: TPK1, THTPA, NTPCR, PDHA1, ENSCHIG00000023820, ENSCHIG00000026446, PDHB, LOC102170872, PDHA2